Base excision repair - Drosophila persimilis
KEGG pathway dpe03410
Organism: Drosophila persimilis (Eukaryotes > Animals > Insects > Diptera)
Derived from the reference map by orthology, which does not show that the pathway is active here.
Class: Genetic Information Processing > Replication and repair

Base excision repair (BER) is the predominant DNA damage repair pathway for the processing of small base lesions, derived from oxidation and alkylation damages. BER is normally defined as DNA repair initiated by lesion-specific DNA glycosylases and completed by either of the two sub-pathways: short-patch BER where only one nucleotide is replaced and long-patch BER where 2-13 nucleotides are replaced. Each sub-pathway of BER relies on the formation of protein complexes that assemble at the site of the DNA lesion and facilitate repair in a coordinated fashion. This process of complex formation appears to provide an increase in specificity and efficiency to the BER pathway, thereby facilitating the maintenance of genome integrity by preventing the accumulation of highly toxic repair intermediates.

Genes:
- Nthl1 (6588685): endonuclease III-like protein 1 [K10773; EC 3.2.2.-, 4.2.99.18]
- Smug (6588209): single-strand selective monofunctional uracil-DNA glycosylase [K10800; EC 3.2.2.-]
- Tdg (6602004): uncharacterized protein LOC6602004 [K20813; EC 3.2.2.29]
- Rrp1 (113565460): recombination repair protein 1 isoform X1 [K10771; EC 3.1.11.2]
- PNKP (6587719): uncharacterized protein F21D5.5 [K08073; EC 3.1.3.32, 2.7.1.78]
- 6603925: probable tyrosyl-DNA phosphodiesterase [K10862; EC 3.1.4.-]
- Dsp1 (6599360): high mobility group protein DSP1 isoform X1 [K10802]
- Parp1 (6594376): poly [ADP-ribose] polymerase [K24070; EC 2.4.2.30]
- Parg (6599330): poly(ADP-ribose) glycohydrolase [K07759; EC 3.2.1.143]
- Aptx (6594229): LOW QUALITY PROTEIN: aprataxin-like protein [K10863; EC 3.6.1.70, 3.6.1.71, 3.6.1.72]
- XRCC1 (6597505): DNA repair protein XRCC1 [K10803]
- tam (6598013): DNA polymerase subunit gamma-1, mitochondrial [K02332; EC 2.7.7.7]
- DNApol-gamma35 (6598020): DNA polymerase subunit gamma-2, mitochondrial [K02333]
- DNAlig3 (6598723): DNA ligase 3 [K10776; EC 6.5.1.1]
- PolD1 (6601864): DNA polymerase delta catalytic subunit [K02327; EC 2.7.7.7]
- PolD2 (6601120): DNA polymerase delta small subunit [K02328]
- PolD3 (6593576): nucleolar protein dao-5 [K03504]
- DNApol-epsilon255 (6594857): DNA polymerase epsilon catalytic subunit A [K02324; EC 2.7.7.7]
- DNApol-epsilon58 (6602933): DNA polymerase epsilon subunit 2 [K02325; EC 2.7.7.7]
- Chrac-14 (6593533): DNA polymerase epsilon subunit 3 [K02326; EC 2.7.7.7]
- 6604588: DNA polymerase epsilon subunit 3 [K02326; EC 2.7.7.7]
- PolE4 (6592636): DNA polymerase epsilon subunit 4 [K03506; EC 2.7.7.7]
- PCNA (6593170): proliferating cell nuclear antigen [K04802]
- PCNA2 (6593988): proliferating cell nuclear antigen [K04802]
- 6591802: replication factor C subunit 1 [K10754]
- 6604201: LOW QUALITY PROTEIN: replication factor C subunit 1 [K10754]
- 6597566: replication factor C subunit 4 [K10755]
- RfC4 (6601880): replication factor C subunit 2 [K10755]
- RfC3 (6589014): replication factor C subunit 5 [K10756]
- RfC38 (6588806): replication factor C subunit 3 [K10756]
- Fen1 (6592701): flap endonuclease 1 [K04799; EC 3.1.-.-]
